Biosynthesis of unsaturated fatty acids in Aspergillus clavatus (strain ATCC 1007 / CBS 513.65 / DSM 816 / NCTC 3887 / NRRL 1)
Subsystem of Path2Models BMID000000141456, a genome-scale metabolic model of Aspergillus clavatus (strain ATCC 1007 / CBS 513.65 / DSM 816 / NCTC 3887 / NRRL 1). It holds 13 reactions and 17 genes.
The model assigns no subsystems; reactions are grouped by the KEGG pathway of their KEGG reaction, so a group may be only a fragment of its pathway. Arrows are two-way because the pipeline did not curate directions.

- H(+) + 3-Oxostearoyl-[acp] + NADPH <-> 3-Hydroxyoctadecanoyl-[acp] + NADP(+) in the intracellular. R07763 (EC 1.1.1.100), encoded by ACLA_006690 or ACLA_021040 or ACLA_038440 or ACLA_043650 or arp2 [ACLA_076470] or ACLA_070510. KEGG R07763.
- H2O + (2E)-Octadecenoyl-[acp] <-> 3-Hydroxyoctadecanoyl-[acp] in the intracellular. R07764 (EC 4.2.1.134), encoded by ACLA_049480. KEGG R07764.
- H(+) + 3-oxooctadecanoyl-CoA(4-) + NADPH <-> 3-hydroxyoctadecanoyl-CoA(4-) + NADP(+) in the intracellular. R07759 (EC 1.1.1.-, 1.1.1.211, 1.1.1.330), encoded by ACLA_006690 or ACLA_021040 or ACLA_038440 or ACLA_043650 or ACLA_070510 or arp2 [ACLA_076470]. KEGG R07759.
- H2O + trans-2-octadecenoyl-CoA(4-) <-> 3-hydroxyoctadecanoyl-CoA(4-) in the intracellular. R07760 (EC 4.2.1.-, 4.2.1.134, 4.2.1.17, 4.2.1.74), encoded by ACLA_049480. KEGG R07760.
- H(+) + NADPH + trans-2-octadecenoyl-CoA(4-) <-> stearoyl-CoA(4-) + NADP(+) in the intracellular. R07761 (EC 1.3.1.-, 1.3.1.38), encoded by ACLA_049930. KEGG R07761.
- 2 H(+) + 2 ferrocytochrome b5 + stearoyl-CoA(4-) + dioxygen <-> 2 ferricytochrome b5 + 2 H2O + oleoyl-CoA(4-) in the intracellular. steroyl-CoA,hydrogen-donor:oxygen oxidoreductase (EC 1.14.19.1), encoded by ACLA_007610 or ACLA_025320. KEGG R02222.
- H2O + palmitoyl-CoA <-> H(+) + palmitate + CoA in the intracellular. Palmitoyl-CoA hydrolase (EC 3.1.2.2, 3.1.2.22), encoded by ACLA_041310 or ACLA_000880 or faa4 [ACLA_068990]. KEGG R01274.
- FAD + (6Z,9Z,12Z,15Z,18Z)-Tetracosapentaenoyl-CoA <-> FADH2 + (2E,6Z,9Z,12Z,15Z,18Z)-Tetracosahexa-2,6,9,12,15,18-enoyl-CoA in the intracellular. R07950 (EC 1.3.3.6), encoded by pox1 [ACLA_007790] or ACLA_094690. KEGG R07950.
- H(+) + malonyl-CoA(5-) + palmitoyl-CoA <-> CoA + CO(2) + 3-oxooctadecanoyl-CoA(4-) in the intracellular. R07758 (EC 2.3.1.199), encoded by ACLA_002400. KEGG R07758.
- CO(2) + 3-Oxostearoyl-[acp] + holo-[acyl-carrier protein] <-> carboxyacetyl-[acyl-carrier protein] + palmitoyl-[acyl-carrier protein] in the intracellular. R07762 (EC 2.3.1.179, 2.3.1.199, 2.3.1.41), encoded by ACLA_068580 or ACLA_002400. KEGG R07762.
- H(+) + NADH(2-) + (2E)-Octadecenoyl-[acp] <-> Octadecanoyl-[acyl-carrier protein] + NAD(+) in the intracellular. R07765 (EC 1.3.1.93), encoded by ACLA_049930. KEGG R07765.
- Oleoyl-[acyl-carrier protein] + 2 H2O + an oxidized electron acceptor <-> Octadecanoyl-[acyl-carrier protein] + AH2 + dioxygen in the intracellular. Acyl-[acyl-carrier-protein],hydrogen-donor:oxygen oxidoreductase (EC 1.14.19.2), encoded by ACLA_007610 or ACLA_025320. KEGG R03370.
- FAD + (6Z,9Z,12Z,15Z,18Z,21Z)-Tetracosahexaenoyl-CoA <-> FADH2 + (2E,6Z,9Z,12Z,15Z,18Z,21Z)-Tetracosahepta-2,6,9,12,15,18,21-enoyl- CoA in the intracellular. R07934 (EC 1.3.3.6), encoded by pox1 [ACLA_007790] or ACLA_094690. KEGG R07934.